A KEGG organism pathway
Organism: Bos taurus (cow) (Eukaryotes > Animals > Mammals > Artiodactyla) (part 2 of 2)
The steps and any description are KEGG's general ones. This genome's genes are matched to them by orthology.

[Further reactions]
  20alpha-Hydroxycholesterol => 17alpha,20alpha-Dihydroxycholesterol. 20alpha-Hydroxycholesterol + [Reduced NADPH---hemoprotein reductase] + Oxygen <=> 17alpha,20alpha-Dihydroxycholesterol + [Oxidized NADPH---hemoprotein reductase] + H2O (R04853, EC 1.14.14.19). Catalysed by steroid 17alpha-monooxygenase / 17alpha-hydroxyprogesterone deacetylase: 112444495, 132342070, CYP17A1.
  17alpha,20alpha-Dihydroxycholesterol => 4-Methylpentanal + 17alpha-Hydroxypregnenolone. 17alpha,20alpha-Dihydroxycholesterol + 2 Oxygen + 4 H+ + 4 Reduced adrenal ferredoxin <=> 17alpha-Hydroxypregnenolone + 4-Methylpentanal + 3 H2O + 4 Oxidized adrenal ferredoxin (R04676, EC 1.14.15.6). Catalysed by cholesterol monooxygenase (side-chain-cleaving): CYP11A1.
  Progesterone => 5alpha-Pregnane-3,20-dione. 5alpha-Pregnane-3,20-dione + NADP+ <=> Progesterone + NADPH + H+ (R02208, EC 1.3.1.22). Catalysed by 3-oxo-5-alpha-steroid 4-dehydrogenase 1: SRD5A1; 3-oxo-5-alpha-steroid 4-dehydrogenase 2: SRD5A2; 3-oxo-5-alpha-steroid 4-dehydrogenase 3 / polyprenol reductase: SRD5A3.
  5alpha-Pregnane-3,20-dione => Allopregnanolone. 5alpha-Pregnane-3,20-dione + NADPH + H+ <=> Allopregnanolone + NADP+ (R08957, EC 1.1.1.213). Catalysed by aldo-keto reductase family 1 member C3: 20ALPHA-HSD, 112441538, 112449293, 132342088, 132342107, AKR1C4, 506594, 527068, 538060, AKR1C3, 782884.
  Allopregnanolone => 5alpha-Pregnane-3alpha,17alpha-diol-20-one. Allopregnanolone + [Reduced NADPH---hemoprotein reductase] + Oxygen <=> 5alpha-Pregnane-3alpha,17alpha-diol-20-one + [Oxidized NADPH---hemoprotein reductase] + H2O (R13213, EC 1.14.14.19). Catalysed by steroid 17alpha-monooxygenase / 17alpha-hydroxyprogesterone deacetylase: 112444495, 132342070, CYP17A1.
  5alpha-Pregnan-20alpha-ol-3-one => 5alpha-Pregnane-3alpha,20alpha-diol. 5alpha-Pregnan-20alpha-ol-3-one + NADPH + H+ <=> 5alpha-Pregnane-3alpha,20alpha-diol + NADP+ (R08960, EC 1.1.1.213). Catalysed by aldo-keto reductase family 1 member C3: 20ALPHA-HSD, 112441538, 112449293, 132342088, 132342107, AKR1C4, 506594, 527068, 538060, AKR1C3, 782884.
  5alpha-Pregnane-3,20-dione => 5alpha-Pregnan-17alpha-ol-3,20-dione. 5alpha-Pregnane-3,20-dione + [Reduced NADPH---hemoprotein reductase] + Oxygen <=> 5alpha-Pregnan-17alpha-ol-3,20-dione + [Oxidized NADPH---hemoprotein reductase] + H2O (R13212, EC 1.14.14.19). Catalysed by steroid 17alpha-monooxygenase / 17alpha-hydroxyprogesterone deacetylase: 112444495, 132342070, CYP17A1.
  Progesterone <=> 5beta-Pregnane-3,20-dione. 5beta-Pregnane-3,20-dione + Acceptor <=> Progesterone + Reduced acceptor (R02215, EC 1.3.99.6). Catalysed by 3-oxo-5-beta-steroid 4-dehydrogenase: AKR1D1.
  Progesterone => 11beta-Hydroxyprogesterone. Progesterone + 2 Reduced ferredoxin + Oxygen + 2 H+ <=> 11beta-Hydroxyprogesterone + 2 Oxidized ferredoxin + H2O (R02218, EC 1.14.15.4). Catalysed by steroid 11beta-monooxygenase: CYP11B1, 787628.
  11beta-Hydroxyprogesterone => Corticosterone. 11beta-Hydroxyprogesterone + [Reduced NADPH---hemoprotein reductase] + Oxygen <=> Corticosterone + [Oxidized NADPH---hemoprotein reductase] + H2O (R03849, EC 1.14.14.16). Catalysed by steroid 21-monooxygenase: CYP21A2.
  Corticosterone => 11-Dehydrocorticosterone. Corticosterone + NAD+ <=> 11-Dehydrocorticosterone + NADH + H+ (R03847, EC 1.1.1.-). Catalysed by corticosteroid 11-beta-dehydrogenase isozyme 2: HSD11B2.
  Corticosterone => 11-Dehydrocorticosterone. Corticosterone + NADP+ <=> 11-Dehydrocorticosterone + NADPH + H+ (R03848, EC 1.1.1.146). Catalysed by corticosteroid 11-beta-dehydrogenase isozyme 1: HSD11B1, HSD11B1L.
  11beta-Hydroxyprogesterone => 21-Deoxycortisol. 21-Deoxycortisol + [Oxidized NADPH---hemoprotein reductase] + H2O <=> 11beta-Hydroxyprogesterone + [Reduced NADPH---hemoprotein reductase] + Oxygen (R04852, EC 1.14.14.19). Catalysed by steroid 17alpha-monooxygenase / 17alpha-hydroxyprogesterone deacetylase: 112444495, 132342070, CYP17A1.
  Progesterone => 5beta-Pregnane-3,20-dione. Progesterone + NADPH + H+ <=> 5beta-Pregnane-3,20-dione + NADP+ (R02219, EC 1.3.1.3). Catalysed by 3-oxo-5-beta-steroid 4-dehydrogenase: AKR1D1.
  Dehydroepiandrosterone => Dehydroepiandrosterone sulfate. 3'-Phosphoadenylyl sulfate + Dehydroepiandrosterone <=> Adenosine 3',5'-bisphosphate + Dehydroepiandrosterone sulfate (R03405, EC 2.8.2.2). Catalysed by alcohol sulfotransferase: SULT2B1.
  Dehydroepiandrosterone sulfate => Dehydroepiandrosterone. Dehydroepiandrosterone sulfate + H2O <=> Dehydroepiandrosterone + Sulfate (R03404, EC 3.1.6.2). Catalysed by steryl-sulfatase: STS.
  Dehydroepiandrosterone => Androstenediol. Androstenediol + NAD+ <=> Dehydroepiandrosterone + NADH + H+ (R03406, EC 1.1.1.51). Catalysed by aldo-keto reductase family 1 member C3: 20ALPHA-HSD, 112441538, 112449293, 132342088, 132342107, AKR1C4, 506594, 527068, 538060, AKR1C3, 782884.
  Androstenediol => Testosterone. Testosterone + H+ + NADH <=> Androstenediol + NAD+ (R02499, EC 1.1.1.145, 5.3.3.1). Catalysed by 3beta-hydroxy-Delta5-steroid dehydrogenase / steroid Delta-isomerase: HSD3B1.
  Testosterone => 5beta-Dihydrotestosterone. 5beta-Dihydrotestosterone + NADP+ <=> Testosterone + NADPH + H+ (R02498, EC 1.3.1.3). Catalysed by 3-oxo-5-beta-steroid 4-dehydrogenase: AKR1D1.
  Testosterone => 19-Hydroxytestosterone. Testosterone + [Reduced NADPH---hemoprotein reductase] + Oxygen <=> 19-Hydroxytestosterone + [Oxidized NADPH---hemoprotein reductase] + H2O (R02501, EC 1.14.14.14). Catalysed by aromatase: CYP19A1.
  19-Hydroxytestosterone => 19-Oxotestosterone. 19-Hydroxytestosterone + [Reduced NADPH---hemoprotein reductase] + Oxygen <=> 19-Oxotestosterone + [Oxidized NADPH---hemoprotein reductase] + 2 H2O (R04761, EC 1.14.14.14). Catalysed by aromatase: CYP19A1.
  19-Oxotestosterone => Estradiol-17beta. 19-Oxotestosterone + Oxygen + [Reduced NADPH---hemoprotein reductase] <=> Estradiol-17beta + Formate + [Oxidized NADPH---hemoprotein reductase] + H2O (R03087, EC 1.14.14.14). Catalysed by aromatase: CYP19A1.
  Estradiol-17beta <=> Estrone. Estradiol-17beta + NAD+ <=> Estrone + NADH + H+ (R02352, EC 1.1.1.51, 1.1.1.62). Catalysed by 17beta-estradiol 17-dehydrogenase: HSD17B1; aldo-keto reductase family 1 member C3: 20ALPHA-HSD, 112441538, 112449293, 132342088, 132342107, AKR1C4, 506594, 527068, 538060, AKR1C3, 782884; 17beta-estradiol 17-dehydrogenase / very-long-chain 3-oxoacyl-CoA reductase: 508455, HSD17B12; 17beta-estradiol 17-dehydrogenase / 3alpha(17beta)-hydroxysteroid dehydrogenase (NAD+): HSD17B2; 17beta-estradiol 17-dehydrogenase / all-trans-retinol dehydrogenase (NAD+) / 3alpha(17beta)-hydroxysteroid dehydrogenase (NAD+): HSD17B6; 17beta-estradiol 17-dehydrogenase / 3alpha(17beta)-hydroxysteroid dehydrogenase (NAD+) / 3-oxoacyl-[acyl-carrier protein] reductase alpha subunit: HSD17B8; 17beta-estradiol 17-dehydrogenase / 3beta-hydroxysteroid 3-dehydrogenase: HSD17B7.
  Estrone => 2-Hydroxyestrone. Estrone + H+ + Oxygen + NADH <=> 2-Hydroxyestrone + NAD+ + H2O (R02354, EC 1.14.14.1). Catalysed by cytochrome P450 family 1 subfamily A1: CYP1A1 (282870).
  2-Hydroxyestrone => 2-Methoxyestrone. 2-Hydroxyestrone + S-Adenosyl-L-methionine <=> 2-Methoxyestrone + S-Adenosyl-L-homocysteine (R04762, EC 2.1.1.6). Catalysed by catechol O-methyltransferase: TOMT (517795), COMT (618278).
  2-Methoxyestrone => 2-Methoxyestrone 3-glucuronide. 2-Methoxyestrone + UDP-glucuronate <=> 2-Methoxyestrone 3-glucuronide + UDP (R04353, EC 2.4.1.17). Catalysed by glucuronosyltransferase: 100138004, 100138908, 100140261, 100296421, UGT1A6, UGT2A1, MGC152010, 526979, 530553, UGT2B10, 540544, 540615, 615303, UGT1A1, 781988, 782370.
  Estrone => 2-Hydroxyestrone. Estrone + H+ + Oxygen + NADPH <=> 2-Hydroxyestrone + NADP+ + H2O (R02355, EC 1.14.14.1). Catalysed by cytochrome P450 family 1 subfamily A1: CYP1A1.
  Estrone => 16alpha-Hydroxyestrone. Estrone + H+ + Oxygen + NADPH <=> 16alpha-Hydroxyestrone + NADP+ + H2O (R02356, EC 1.14.14.1). Catalysed by cytochrome P450 family 3 subfamily A: CYP3A28 (282214), CYP3A74 (507988), CYP3A24 (517246), CYP3A76 (526682).
  Estrone => Estrone glucuronide. Estrone + UDP-glucuronate <=> Estrone glucuronide + UDP (R02358, EC 2.4.1.17). Catalysed by glucuronosyltransferase: 100138004, 100138908, 100140261, 100296421, UGT1A6, UGT2A1, MGC152010, 526979, 530553, UGT2B10, 540544, 540615, 615303, UGT1A1, 781988, 782370.
  Estradiol-17beta <=> Estrone. Estradiol-17beta + NADP+ <=> Estrone + NADPH + H+ (R02353, EC 1.1.1.51, 1.1.1.62). Catalysed by 17beta-estradiol 17-dehydrogenase: HSD17B1; aldo-keto reductase family 1 member C3: 20ALPHA-HSD, 112441538, 112449293, 132342088, 132342107, AKR1C4, 506594, 527068, 538060, AKR1C3, 782884; 17beta-estradiol 17-dehydrogenase / very-long-chain 3-oxoacyl-CoA reductase: 508455, HSD17B12; 17beta-estradiol 17-dehydrogenase / 3alpha(17beta)-hydroxysteroid dehydrogenase (NAD+): HSD17B2; 17beta-estradiol 17-dehydrogenase / all-trans-retinol dehydrogenase (NAD+) / 3alpha(17beta)-hydroxysteroid dehydrogenase (NAD+): HSD17B6; 17beta-estradiol 17-dehydrogenase / 3alpha(17beta)-hydroxysteroid dehydrogenase (NAD+) / 3-oxoacyl-[acyl-carrier protein] reductase alpha subunit: HSD17B8; 17beta-estradiol 17-dehydrogenase / 3beta-hydroxysteroid 3-dehydrogenase: HSD17B7.
  Estradiol-17beta => 2-Hydroxyestradiol. Estradiol-17beta + H+ + Oxygen + NADH <=> 2-Hydroxyestradiol + NAD+ + H2O (R03088, EC 1.14.14.1). Catalysed by cytochrome P450 family 1 subfamily B1: CYP1B1 (511470).
  2-Hydroxyestradiol => 2-Methoxy-17beta-estradiol. 2-Hydroxyestradiol + S-Adenosyl-L-methionine <=> 2-Methoxy-17beta-estradiol + S-Adenosyl-L-homocysteine (R04764, EC 2.1.1.6). Catalysed by catechol O-methyltransferase: TOMT, COMT.
  2-Methoxy-17beta-estradiol => 2-Methoxy-estradiol-17beta 3-glucuronide. 2-Methoxy-17beta-estradiol + UDP-glucuronate <=> 2-Methoxy-estradiol-17beta 3-glucuronide + UDP (R04354, EC 2.4.1.17). Catalysed by glucuronosyltransferase: 100138004, 100138908, 100140261, 100296421, UGT1A6, UGT2A1, MGC152010, 526979, 530553, UGT2B10, 540544, 540615, 615303, UGT1A1, 781988, 782370.
  Estradiol-17beta => Estriol. Estradiol-17beta + H+ + Oxygen + NADPH <=> Estriol + NADP+ + H2O (R03089, EC 1.14.14.1). Catalysed by cytochrome P450 family 1 subfamily A1: CYP1A1.
  Estriol <=> 16alpha-Hydroxyestrone. Estriol + NAD+ <=> 16alpha-Hydroxyestrone + NADH + H+ (R04681, EC 1.1.1.62). Catalysed by 17beta-estradiol 17-dehydrogenase: HSD17B1; 17beta-estradiol 17-dehydrogenase / very-long-chain 3-oxoacyl-CoA reductase: 508455, HSD17B12; 17beta-estradiol 17-dehydrogenase / 3alpha(17beta)-hydroxysteroid dehydrogenase (NAD+): HSD17B2; 17beta-estradiol 17-dehydrogenase / all-trans-retinol dehydrogenase (NAD+) / 3alpha(17beta)-hydroxysteroid dehydrogenase (NAD+): HSD17B6; 17beta-estradiol 17-dehydrogenase / 3alpha(17beta)-hydroxysteroid dehydrogenase (NAD+) / 3-oxoacyl-[acyl-carrier protein] reductase alpha subunit: HSD17B8; 17beta-estradiol 17-dehydrogenase / 3beta-hydroxysteroid 3-dehydrogenase: HSD17B7.
  Estriol <=> 16alpha-Hydroxyestrone. Estriol + NADP+ <=> 16alpha-Hydroxyestrone + NADPH + H+ (R04682, EC 1.1.1.62). Catalysed by 17beta-estradiol 17-dehydrogenase: HSD17B1; 17beta-estradiol 17-dehydrogenase / very-long-chain 3-oxoacyl-CoA reductase: 508455, HSD17B12; 17beta-estradiol 17-dehydrogenase / 3alpha(17beta)-hydroxysteroid dehydrogenase (NAD+): HSD17B2; 17beta-estradiol 17-dehydrogenase / all-trans-retinol dehydrogenase (NAD+) / 3alpha(17beta)-hydroxysteroid dehydrogenase (NAD+): HSD17B6; 17beta-estradiol 17-dehydrogenase / 3alpha(17beta)-hydroxysteroid dehydrogenase (NAD+) / 3-oxoacyl-[acyl-carrier protein] reductase alpha subunit: HSD17B8; 17beta-estradiol 17-dehydrogenase / 3beta-hydroxysteroid 3-dehydrogenase: HSD17B7.
  Estriol => 16-Glucuronide-estriol. UDP-glucuronate + Estriol <=> UDP + 16-Glucuronide-estriol (R04683, EC 2.4.1.17). Catalysed by glucuronosyltransferase: 100138004, 100138908, 100140261, 100296421, UGT1A6, UGT2A1, MGC152010, 526979, 530553, UGT2B10, 540544, 540615, 615303, UGT1A1, 781988, 782370.
  Estradiol-17beta => 2-Hydroxyestradiol. Estradiol-17beta + H+ + Oxygen + NADPH <=> 2-Hydroxyestradiol + NADP+ + H2O (R03090, EC 1.14.14.1). Catalysed by cytochrome P450 family 1 subfamily B1: CYP1B1.
  Estradiol-17beta => Estradiol-17beta 3-glucuronide. Estradiol-17beta + UDP-glucuronate <=> Estradiol-17beta 3-glucuronide + UDP (R03091, EC 2.4.1.17). Catalysed by glucuronosyltransferase: 100138004, 100138908, 100140261, 100296421, UGT1A6, UGT2A1, MGC152010, 526979, 530553, UGT2B10, 540544, 540615, 615303, UGT1A1, 781988, 782370.
  Testosterone => Testosterone glucuronide. Testosterone + UDP-glucuronate <=> Testosterone glucuronide + UDP (R02502, EC 2.4.1.17). Catalysed by glucuronosyltransferase: 100138004, 100138908, 100140261, 100296421, UGT1A6, UGT2A1, MGC152010, 526979, 530553, UGT2B10, 540544, 540615, 615303, UGT1A1, 781988, 782370.
  Dehydroepiandrosterone => Androstenediol. Androstenediol + NADP+ <=> Dehydroepiandrosterone + NADPH + H+ (R03407, EC 1.1.1.51). Catalysed by aldo-keto reductase family 1 member C3: 20ALPHA-HSD, 112441538, 112449293, 132342088, 132342107, AKR1C4, 506594, 527068, 538060, AKR1C3, 782884.
  Dehydroepiandrosterone <=> 16alpha-Hydroxydehydroepiandrosterone. Dehydroepiandrosterone + H+ + Oxygen + NADPH <=> 16alpha-Hydroxydehydroepiandrosterone + NADP+ + H2O (R03408, EC 1.14.14.1, 1.14.14.-). Catalysed by cytochrome P450 family 1 subfamily A1: CYP1A1; cytochrome P450 family 1 subfamily A2: CYP1A2 (503552); cytochrome P450 family 2 subfamily B: CYP2B6 (504769), CYP2B39 (530571); cytochrome P450 family 2 subfamily C: CYP2C88 (505468), CYP2C89 (510380), CYP2C23 (511498), CYP2C90 (535243), CYP2C87 (616593), CYP2C281 (785540); cytochrome P450 family 2 subfamily D: CYP2D6 (282211), CYP2D43 (785824); cytochrome P450 family 2 subfamily E1: CYP2E1 (282213); cytochrome P450 family 3 subfamily A: CYP3A28, CYP3A74, CYP3A24, CYP3A76.
  16alpha-Hydroxydehydroepiandrosterone => 16alpha-Hydroxyandrost-4-ene-3,17-dione. 16alpha-Hydroxyandrost-4-ene-3,17-dione + H+ + NADH <=> 16alpha-Hydroxydehydroepiandrosterone + NAD+ (R04678, EC 1.1.1.145, 5.3.3.1). Catalysed by 3beta-hydroxy-Delta5-steroid dehydrogenase / steroid Delta-isomerase: HSD3B1.
  Dehydroepiandrosterone => 7alpha-Hydroxydehydroepiandrosterone. Dehydroepiandrosterone + Oxygen + [Reduced NADPH---hemoprotein reductase] <=> 7alpha-Hydroxydehydroepiandrosterone + [Oxidized NADPH---hemoprotein reductase] + H2O (R08961, EC 1.14.14.23). Catalysed by cholesterol 7alpha-monooxygenase: CYP7A1 (510507).
  Aldosterone => 11beta,21-Dihydroxy-3,20-oxo-5beta-pregnan-18-al. 11beta,21-Dihydroxy-3,20-oxo-5beta-pregnan-18-al + NADP+ <=> Aldosterone + NADPH + H+ (R03713, EC 1.3.1.3). Catalysed by 3-oxo-5-beta-steroid 4-dehydrogenase: AKR1D1.
  Cortisone => 17alpha,21-Dihydroxy-5beta-pregnane-3,11,20-trione. 17alpha,21-Dihydroxy-5beta-pregnane-3,11,20-trione + NADP+ <=> Cortisone + NADPH + H+ (R02893, EC 1.3.1.3). Catalysed by 3-oxo-5-beta-steroid 4-dehydrogenase: AKR1D1.
  Estrone 3-sulfate => Estrone. 3'-Phosphoadenylyl sulfate + Estrone <=> Adenosine 3',5'-bisphosphate + Estrone 3-sulfate (R02350, EC 2.8.2.4). Catalysed by estrone sulfotransferase: SULT1E1 (280934).
  Tetrahydrocorticosterone => 3alpha,21-Dihydroxy-5beta-pregnane-11,20-dione. Tetrahydrocorticosterone + NADP+ <=> 3alpha,21-Dihydroxy-5beta-pregnane-11,20-dione + NADPH + H+ (R04840, EC 1.1.1.146). Catalysed by corticosteroid 11-beta-dehydrogenase isozyme 1: HSD11B1, HSD11B1L.

[Other genes on the map]
  DHRS11 (510264): dehydrogenase/reductase SDR family member 11 precursor [K22970; EC 1.1.1.62, 1.1.1.270]

[Compounds on the reference map, across all species]
Cholesterol; Androstenedione; Progesterone; Estrone; Androsterone; Testosterone; 5alpha-Androstane-3,17-dione; Cortisol; Cortisone; Estradiol-17beta; 18-Hydroxycorticosterone; 17alpha-Hydroxyprogesterone; Dehydroepiandrosterone; Aldosterone; Pregnenolone; Corticosterone; 4-Methylpentanal; Estradiol-17alpha; Estrone 3-sulfate; 11-Deoxycorticosterone; 5alpha-Pregnane-3,20-dione; 11alpha-Hydroxyprogesterone; 5beta-Androstane-3,17-dione; Androstan-3alpha,17beta-diol; Dihydrotestosterone; 6beta-Hydroxy-17beta-estradiol; 20alpha-Hydroxy-4-pregnen-3-one; Androstenediol; Etiocholanolone; 17alpha,20alpha-Dihydroxypregn-4-en-3-one; Dehydroepiandrosterone sulfate; Testololactone; 17alpha-Hydroxypregnenolone; 16alpha-Hydroxydehydroepiandrosterone; 16alpha-Hydroxyandrost-4-ene-3,17-dione; Estriol; 11beta-Hydroxyandrost-4-ene-3,17-dione; Adrenosterone; 19-Hydroxyandrost-4-ene-3,17-dione; 7alpha-Hydroxytestosterone; 5beta-Dihydrotestosterone; 19-Hydroxytestosterone; 19-Oxotestosterone; 7alpha-Hydroxyandrost-4-ene-3,17-dione; 19-Oxoandrost-4-ene-3,17-dione; 2-Hydroxyestrone; 2-Methoxyestrone; 16alpha-Hydroxyestrone; 2-Hydroxyestradiol; 2-Methoxy-17beta-estradiol; 17alpha,21-Dihydroxy-5beta-pregnane-3,11,20-trione; Tetrahydrocortisone; Dihydrocortisol; Urocortisol; 11beta,21-Dihydroxy-3,20-oxo-5beta-pregnan-18-al; 3alpha,11beta,21-Trihydroxy-20-oxo-5beta-pregnan-18-al; 11beta,21-Dihydroxy-5beta-pregnane-3,20-dione; Tetrahydrocorticosterone; 21-Hydroxy-5beta-pregnane-3,11,20-trione; 3alpha,21-Dihydroxy-5beta-pregnane-11,20-dione; 5beta-Pregnane-3,20-dione; Pregnanolone; Cortolone; Cortol; 3alpha,20alpha,21-Trihydroxy-5beta-pregnan-11-one; Pregnanediol; 21-Hydroxypregnenolone; 17alpha,21-Dihydroxypregnenolone; 11-Deoxycortisol; 11beta,17alpha,21-Trihydroxypregnenolone; 11-Dehydrocorticosterone; 21-Deoxycortisol; 11beta-Hydroxyprogesterone; 17alpha,20alpha-Dihydroxycholesterol; 20alpha-Hydroxycholesterol; 20alpha,22beta-Dihydroxycholesterol; 22(R)-Hydroxycholesterol; Estradiol-17beta 3-glucuronide; 16-Glucuronide-estriol; Estradiol-17beta 3-sulfate; 2-Methoxyestrone 3-sulfate; 2-Methoxyestradiol-17beta 3-sulfate; 2-Methoxy-estradiol-17beta 3-glucuronide; 2-Methoxyestrone 3-glucuronide; Estrone glucuronide; Testosterone glucuronide; Androsterone glucuronide; Etiocholan-3alpha-ol-17-one 3-glucuronide; Allopregnanolone; Allotetrahydrodeoxycorticosterone; 7alpha-Hydroxypregnenolone; Aldosterone hemiacetal; 5alpha-Dihydrodeoxycorticosterone; 5alpha-Pregnan-20alpha-ol-3-one; 5alpha-Pregnane-3alpha,20alpha-diol; Cholesterol sulfate; 3beta-Hydroxypregn-5-en-20-one sulfate; 7alpha-Hydroxydehydroepiandrosterone; 11beta,17beta-Dihydroxy-4-androsten-3-one; 5alpha-Pregnan-17alpha-ol-3,20-dione; 5alpha-Pregnane-3alpha,17alpha-diol-20-one

Name of this pathway: Steroid hormone biosynthesis - Bos taurus (cow)
KEGG pathway bta00140

[Modules complete in this genome]
  Steroid hormone biosynthesis, cholesterol => pregnenolone => progesterone (M00107)
  C21-Steroid hormone biosynthesis, progesterone => cortisol/cortisone (M00109)
  C19/C18-Steroid hormone biosynthesis, pregnenolone => androstenedione => estrone (M00110)
  C19-Steroid hormone biosynthesis (androgen backdoor pathway), pregnenolone => androsterone => dihydrotestosterone (M00977)
  C19-Steroid hormone biosynthesis, pregnenolone => testosterone => dihydrotestosterone (M00976)

[Related pathways]
  Steroid biosynthesis

[References]
  Penning TM et al. Human 3alpha-hydroxysteroid dehydrogenase isoforms (AKR1C1-AKR1C4) of the aldo-keto reductase superfamily: functional plasticity and tissue distribution reveals roles in the inactivation and formation of male and female sex hormones. Biochem J 351:67-77 (2000) doi:10.1042/bj3510067
  Tomlinson JW and Stewart PM. Cortisol metabolism and the role of 11beta-hydroxysteroid dehydrogenase. Best Pract Res Clin Endocrinol Metab 15:61-78 (2001) doi:10.1053/beem.2000.0119
  Higaki Y et al. Selective and potent inhibitors of human 20alpha-hydroxysteroid dehydrogenase (AKR1C1) that metabolizes neurosteroids derived from progesterone. Chem Biol Interact 143-144:503-13 (2003) doi:10.1016/S0009-2797(02)00206-5
  Thomas JL et al. Structure/function relationships responsible for coenzyme specificity and the isomerase activity of human type 1 3 beta-hydroxysteroid dehydrogenase/isomerase. J Biol Chem 278:35483-90 (2003) doi:10.1074/jbc.M304752200
  Cavigelli SA et al. Frequent serial fecal corticoid measures from rats reflect circadian and ovarian corticosterone rhythms. J Endocrinol 184:153-63 (2005) doi:10.1677/joe.1.05935
  Holmes MC and Seckl JR. The role of 11beta-hydroxysteroid dehydrogenases in the brain. Mol Cell Endocrinol 248:9-14 (2006) doi:10.1016/j.mce.2005.12.002
  Matsunaga T et al. Multiplicity of mammalian reductases for xenobiotic carbonyl compounds. Drug Metab Pharmacokinet 21:1-18 (2006) doi:10.2133/dmpk.21.1
  Morris DJ et al. Endogenous inhibitors (GALFs) of 11beta-hydroxysteroid dehydrogenase isoforms 1 and 2: derivatives of adrenally produced corticosterone and cortisol. J Steroid Biochem Mol Biol 104:161-8 (2007) doi:10.1016/j.jsbmb.2007.03.020
  Sanai M et al. Rat NAD+-dependent 3alpha-hydroxysteroid dehydrogenase (AKR1C17): a member of the aldo-keto reductase family highly expressed in kidney cytosol. Arch Biochem Biophys 464:122-9 (2007) doi:10.1016/j.abb.2007.04.003
  Ghayee HK and Auchus RJ. Basic concepts and recent developments in human steroid hormone biosynthesis. Rev Endocr Metab Disord 8:289-300 (2007) doi:10.1007/s11154-007-9052-2
